Cationic antimicrobial peptide (CAMP) resistance - Ornithinimicrobium faecis
KEGG pathway ofa01503
Organism: Ornithinimicrobium faecis (Prokaryotes > Bacteria > Actinomycetota > Ornithinimicrobium)
Genes are placed on KEGG's reference pathway by orthology. The organism may not use every step.
Class: Human Diseases > Drug resistance: antimicrobial

Genes
  NF556_00355: peptidylprolyl isomerase [K03767; EC 5.2.1.8]
